Organism: Pan paniscus
Source: Rat Genome Database Pathway Ontology annotations
Evidence codes: ISO sequence orthology

Genes annotated directly: ISO from SMPDB (30):
ABAT, ACAA2, ACAD8, ACADM, ACADS, ACADSB, ACAT1, ALDH2, ALDH6A1, AOX1, AUH, BCAT1, BCKDHA, BCKDHB, DBT, DLD, ECHS1, HIBADH, HIBCH, HMGCL, HMGCS2, HSD17B10, IVD, MCCC1, MCCC2,
MCEE, MMUT, OXCT1, PCCA, PCCB

Pathway: isovaleric acidemia pathway
A rare autosomal condition resulting from an impaired amino acid metabolism.
Identifier: PW:0001874
Synonyms: isovaleric acid CoA dehydrogenase deficiency pathway; isovaleric acidemia disease pathway; isovaleric aciduria pathway; isovaleryl-CoA dehydrogenase deficiency pathway
Parent terms: is a inborn error of amino acid metabolism pathway
